Organism: Kineococcus radiotolerans SRS30216 = ATCC BAA-149. Proteins placed by automatic annotation (unreviewed entries).

Sub-pathway: D-glyceraldehyde 3-phosphate and beta-D-fructose 6-phosphate from D-ribose 5-phosphate and D-xylulose 5-phosphate (non-oxidative stage)
Step 2 of 3: transaldolase (EC 2.2.1.2). Genes: tal (Krad_2923, A6WC48)
  D-sedoheptulose 7-phosphate + D-glyceraldehyde 3-phosphate = D-erythrose 4-phosphate + beta-D-fructose 6-phosphate [RHEA:17053]

Sub-pathway: D-ribulose 5-phosphate from D-glucose 6-phosphate (oxidative stage)
Step 1 of 3: glucose-6-phosphate dehydrogenase (NADP(+)) (EC 1.1.1.49); glucose-6-phosphate dehydrogenase [NAD(P)(+)] (EC 1.1.1.363). Genes: zwf (Krad_0133, A6W485), zwf (Krad_1200, A6W799), zwf (Krad_2924, A6WC49)
  D-glucose 6-phosphate + NADP(+) = 6-phospho-D-glucono-1,5-lactone + NADPH + H(+) [RHEA:15841]
Step 2 of 3: 6-phosphogluconolactonase (EC 3.1.1.31). Genes: pgl (Krad_2926, A6WC51)
  6-phospho-D-glucono-1,5-lactone + H2O = 6-phospho-D-gluconate + H(+) [RHEA:12556]
Step 3 of 3: phosphogluconate dehydrogenase (NADP(+)-dependent, decarboxylating) (EC 1.1.1.44). Genes: Krad_1524 (A6W873)
  6-phospho-D-gluconate + NADP(+) = D-ribulose 5-phosphate + CO2 + NADPH [RHEA:10116]

Pathway: pentose phosphate pathway (carbohydrate degradation) in Kineococcus radiotolerans SRS30216 = ATCC BAA-149.
